Energy Metabolism in Blastochloris viridis ATCC 19567
Subsystem of EMBL GEMs Blastochloris viridis ATCC 19567, a genome-scale metabolic model of Blastochloris viridis ATCC 19567. It holds 8 reactions and 8 genes.
The model file names no subsystems; reactions are grouped by the subsystem or pathway that their identifiers have in BiGG, VMH, KEGG or MetaCyc, so a group may be only a fragment of its pathway.

reaction | equation | compartment | EC | gene rule | PMID
FERIRDe: Quinon:iron(III) oxidoreductase | 2 Fe3+ [extracellular space] + Ubiquinol [cytosol] -> 2 Fe2+ [extracellular space] + 2 H+ [extracellular space] + Ubiquinone [cytosol] | several | - | - | -
NADHDH: NADH dehydrogenase | 3 H+ [cytosol] + NADH [cytosol] + Ubiquinone [cytosol] -> NAD+ [cytosol] + 2 H+ [extracellular space] + Ubiquinol [cytosol] | several | - | WP_055036280.1 or WP_082416581.1 | -
CYOO2pp: Cytochrome-c oxidase (2 protons translocated) periplasm | 4 H+ [cytosol] + 0.5 O2 [cytosol] + 2 Ferrocytochrome C [cytosol] -> H2O [cytosol] + 2 H+ [periplasm] + 2 Ferricytochrome c [cytosol] | several | 1.9.3.1 | - | -
CYTBCYTC: Cytochrome b Cytochrome c electron transfer | Ferrocytochrome c C42H53FeN8O6S2 + Ferricytochrome c <-> Ferricytochrome b + Ferrocytochrome C | cytosol | - | WP_055036532.1 | -
CYTBMQOR2pp: Cytochrome b Menaquinone oxidoreductase | Menaquinol 8 [cytosol] + 2 Ferricytochrome b [cytosol] -> Menaquinone 8 [cytosol] + 2 H+ [periplasm] + 2 Ferrocytochrome c C42H53FeN8O6S2 [cytosol] | several | - | - | -
HYD2: Hydrogenase (menaquinone8: 2 protons) | 2 H+ [cytosol] + H2 [cytosol] + Menaquinone 8 [cytosol] -> Menaquinol 8 [cytosol] + 2 H+ [extracellular space] | several | - | WP_055037933.1 and WP_055038872.1 and WP_082417098.1 | -
HYDFDN2r: Ferredoxin NADPH linked hydrogenase | 2 H2 + NADP+ + Ferredoxin (oxidized form 4:2) <-> 3 H+ + NADPH + Ferredoxin (reduced form 4:2) | cytosol | - | - | -
NADFADOR: NAD:FAD oxidoreductase | FADH2 + 2 NAD+ + Ferredoxin (reduced form 4:2) <-> FAD + 2 NADH + Ferredoxin (oxidized form 4:2) | cytosol | - | WP_055037701.1 and WP_055037702.1 | -